External stimuli response > symbiont > symbiosis signalling pathway > infection-specific kinase (RINRK)
Elaeis guineensis, MapMan bin assignment (PLAZA 5.0)

Identifier: 26.10.1.11
Parent bin: External stimuli response > symbiont > symbiosis signalling pathway

Genes assigned to this bin (2):
- p5.00_sc00005_p0129
- p5.00_sc00238_p0017
